Molybdopterin biosynthesis in Pelagerythrobacter marensis

Class: Cofactor biosynthesis. Proteins placed by automatic annotation (unreviewed entries).

Member: molybdopterin synthase (EC 2.8.1.12). Genes: AM2010_1367 (A0A0G3XA01)
  2 [molybdopterin-synthase sulfur-carrier protein]-C-terminal-Gly-aminoethanethioate + cyclic pyranopterin phosphate + H2O = molybdopterin + 2 [molybdopterin-synthase sulfur-carrier protein]-C-terminal Gly-Gly + 2 H(+) [RHEA:26333]
Member: molybdopterin molybdotransferase (EC 2.10.1.1). Genes: AM2010_1279 (A0A0G3X824)
  adenylyl-molybdopterin + molybdate = Mo-molybdopterin + AMP + H(+) [RHEA:35047]
Member: GTP 3',8-cyclase (EC 4.1.99.22). Genes: moaA (AM2010_1369, A0A0G3X9Y2)
  GTP + AH2 + S-adenosyl-L-methionine = (8S)-3',8-cyclo-7,8-dihydroguanosine 5'-triphosphate + 5'-deoxyadenosine + L-methionine + A + H(+) [RHEA:49576]
Member: cyclic pyranopterin monophosphate synthase (EC 4.6.1.17). Genes: moaC (AM2010_1278, A0A0G3X9P2)
  (8S)-3',8-cyclo-7,8-dihydroguanosine 5'-triphosphate = cyclic pyranopterin phosphate + diphosphate [RHEA:49580]
Other members. Genes: AM2010_1355 (A0A0G3XAK1)
